Protein glycosylation in Streptomyces auratus AGR0001

Class: Protein modification. Proteins placed by automatic annotation (unreviewed entries).

Other members. Genes: SU9_013610 (J1S401)
